A KEGG organism pathway
Organism: Glutamicibacter sp. ZJUTW (Prokaryotes > Bacteria > Actinomycetota > Glutamicibacter)
The steps and any description are KEGG's general ones. This genome's genes are matched to them by orthology.

## Genes
- F0M17_07410: ribonuclease III [K03685; EC 3.1.26.3]
- F0M17_07930: oligoribonuclease [K13288; EC 3.1.-.-]
- F0M17_12060: serine/threonine protein kinase [K07178; EC 2.7.11.1]

This pathway is Ribosome biogenesis in eukaryotes - Glutamicibacter sp. ZJUTW.
KEGG pathway glu03008
Class: Genetic Information Processing > Translation
